# Solute transport > channels > MIP family > tonoplast intrinsic protein (TIP)

Organism: Oryza sativa ssp. japonica
Source: MapMan bin assignment (PLAZA 5.0)

Genes assigned to this bin (10):
LOC4324303 LOC4338163 LOC4336464 TIP5;1 LOC4331608 LOC4340941 LOC4348981 LOC4324276 LOC4330207 LOC4324277

Identifier: 24.3.1.3
Parent bin: Solute transport > channels > MIP family
